Biosynthesis of various antibiotics in Bipolaris sorokiniana
Subsystem of Bipolaris_sorokiniana_COBRApy_compatible (JorgeAEP/JorgeEspejel_MasterThesis), a genome-scale metabolic model of Bipolaris sorokiniana. It holds 4 reactions and 6 genes.

- trans,trans-Farnesyl diphosphate ⇌ Diphosphate + (+)-exo-beta-Bergamotene in the system. (2E,6E)-farnesyl-diphosphate diphosphate-lyase [(+)-exo-beta-bergamotene-forming] (EC 4.2.3.211), encoded by COCSADRAFT_356844. Included by getKEGGModelForOrganism (using HMMs)
- 3 Oxygen + 2 [Reduced NADPH---hemoprotein reductase] + (+)-exo-beta-Bergamotene ⇌ 3 H2O + 2 [Oxidized NADPH---hemoprotein reductase] + 5-Dehydro-6-demethoxyfumagillol in the system. (+)-exo-beta-bergamotene,[reduced NADPH---hemoprotein reductase] oxidoreductase (5-dehydro-6-demethoxyfumagillol-producing) (EC 1.14.14.184), encoded by COCSADRAFT_170769 or COCSADRAFT_38535 or COCSADRAFT_349154. Included by getKEGGModelForOrganism (using HMMs)
- S-Adenosyl-L-methionine + 5-Dehydro-6-demethoxy-6-hydroxyfumagillol ⇌ S-Adenosyl-L-homocysteine + 5-Dehydrofumagillol in the system. S-adenosyl-L-methionine:5-dehydro-6-demethoxy-6-hydroxyfumagillol 6-O-methyltransferase (EC 2.1.1.387), encoded by COCSADRAFT_351772. Included by getKEGGModelForOrganism (using HMMs)
- Fumagillol + Dodecapentaenoyl-[acyl-carrier protein] ⇌ Acyl-carrier protein + Prefumagillin in the system. R13146, encoded by COCSADRAFT_82391. Included by getKEGGModelForOrganism (using HMMs)